Glyoxylate cycle in Paraburkholderia lacunae

Class: Carbohydrate metabolism. Proteins placed by automatic annotation (unreviewed entries).

Sub-pathway: (S)-malate from isocitrate
Step 2 of 2: malate synthase (EC 2.3.3.9). Genes: glcB (DLM46_27650, A0A370N224), DLM46_13335 (A0A370NAC9)
  glyoxylate + acetyl-CoA + H2O = (S)-malate + CoA + H(+) [RHEA:18181]
